Organism: Oryza sativa ssp. indica
Source: MapMan bin assignment (PLAZA 5.0)

Component (1):
OsR498G1018869700.01

Component (2):
OsR498G0408836000.01 OsR498G0204286200.01

MapMan bin: Protein biosynthesis > translation initiation > mRNA loading > eIF-iso4F unwinding complex
Identifier: 17.4.2.4
Parent bin: Protein biosynthesis > translation initiation > mRNA loading
Child terms with annotated genes: Protein biosynthesis > translation initiation > mRNA loading > eIF-iso4F unwinding complex > component eIF-iso4E (1); Protein biosynthesis > translation initiation > mRNA loading > eIF-iso4F unwinding complex > component eIF-iso4G (2)
